Transferases: transferring one-carbon groups (EC 2.1) in the metabolic network bigg_iMM1415 of Mus musculus (Mouse)

- Glycine cleavage system lipoamide irreversible mitochondrial (GCC2bim): (6S)-5,6,7,8-tetrahydrofolate + H(+) + S(8)-aminomethyldihydrolipoamide => (R)-dihydrolipoamide + (6R)-5,10-methylene-5,6,7,8-tetrahydrofolate + NH4(+) [mitochondrion]. Genes: Dld and Gcsh and Gldc and Amt. EC 2.1.2.10
- Glycine amidinotransferase (c) (GLYAMDTRc): glycine + L-arginine <=> guanidinoacetate + L-ornithine [cytoplasm]. Genes: Gatm. EC 2.1.4.1
- Ornithine carbamoyltransferase, irreversible (OCBTm): carbamoyl phosphate + L-ornithine => H(+) + L-citrulline + phosphate [mitochondrion]. Genes: Otc. EC 2.1.3.3
- Glycine cleavage complex lipoylprotein irreversible mitochondrial (GCCbim): (6S)-5,6,7,8-tetrahydrofolate + S Aminomethyldihydrolipoylprotein => (6R)-5,10-methylene-5,6,7,8-tetrahydrofolate + NH4(+) + Dihydrolipolprotein [mitochondrion]. Genes: Dld and Gcsh and Gldc and Amt. EC 2.1.2.10
- Methionine synthase (METS): (6S)-5-methyl-5,6,7,8-tetrahydrofolate + L-homocysteine => (6S)-5,6,7,8-tetrahydrofolate + L-methionine [cytoplasm]. Genes: Mtr. EC 2.1.1.13
- S-Adenosyl-L-methionine:catechol O-methyltransferase (SALMCOM): S-adenosyl-L-methionine + (R)-noradrenaline => S-adenosyl-L-homocysteine + H(+) + (R)-normetanephrine [cytoplasm]. Genes: Comtd1 or Comt. EC 2.1.1.6
- Phosphoribosylglycinamide formyltransferase (GARFT): N(2)-formyl-N(1)-(5-phospho-beta-D-ribosyl)glycinamide + (6S)-5,6,7,8-tetrahydrofolate + H(+) <=> N(1)-(5-phospho-beta-D-ribosyl)glycinamide + (6R)-10-formyltetrahydrofolate [cytoplasm]. Genes: Gart. EC 2.1.2.2
- Glycine hydroxymethyltransferase, reversible (GHMT2r): (6S)-5,6,7,8-tetrahydrofolate + L-serine <=> (6R)-5,10-methylene-5,6,7,8-tetrahydrofolate + glycine + H2O [cytoplasm]. Genes: Shmt1. EC 2.1.2.1
- Glycine hydroxymethyltransferase reversible mitochondrial (GHMT2rm): (6S)-5,6,7,8-tetrahydrofolate + L-serine <=> (6R)-5,10-methylene-5,6,7,8-tetrahydrofolate + glycine + H2O [mitochondrion]. Genes: Shmt2. EC 2.1.2.1
- Nicotinamide N methyltransferase (NNMT): S-adenosyl-L-methionine + nicotinamide => S-adenosyl-L-homocysteine + 1-methylnicotinamide [cytoplasm]. Genes: Nnmt. EC 2.1.1.1
- Noradrenaline N-methyltransferase (NORANMT): S-adenosyl-L-methionine + (R)-noradrenaline => S-adenosyl-L-homocysteine + (R)-adrenaline + H(+) [cytoplasm]. Genes: Pnmt. EC 2.1.1.28
- Thymidylate synthase (TMDS): (6R)-5,10-methylene-5,6,7,8-tetrahydrofolate + dUMP => dTMP + 7,8-dihydrofolate [cytoplasm]. Genes: Tyms. EC 2.1.1.45
- Histone-lysine N-methyltransferase, nuclear (LYSMTF3n): S-adenosyl-L-methionine + Protein N6,N6-dimethyl-L-lysine => S-adenosyl-L-homocysteine + Protein N6,N6,N6-trimethyl-L-lysine [nucleus]. Genes: Kmt5a or Setdb2 or Ehmt1 or Ehmt2 or Kmt2c or Dot1l or Setdb1 or Setd7 or Suv39h1 or Suv39h2. EC 2.1.1.59, 2.1.1.60
- DNA (cytosine-5-)-methyltransferase, nucleus (DNAMTn): S-adenosyl-L-methionine + DNA => S-adenosyl-L-homocysteine + DNA 5-methylcytosine [nucleus]. Genes: Dnmt3a or Dnmt3b or Dnmt1 or Trdmt1. EC 2.1.1.37
- 3,4-Dihydroxyphenylacetate:amet O-methyltransferase (34DHPHAMT): S-adenosyl-L-methionine + 3,4-dihydroxyphenylacetate => S-adenosyl-L-homocysteine + H(+) + homovanillate [cytoplasm]. Genes: Comt. EC 2.1.1.6
- Phosphoribosylaminoimidazolecarboxamide formyltransferase (AICART): 5-amino-1-(5-phospho-beta-D-ribosyl)imidazole-4-carboxamide + (6R)-10-formyltetrahydrofolate <=> (6S)-5,6,7,8-tetrahydrofolate + 5-formamido-1-(5-phospho-D-ribosyl)imidazole-4-carboxamide [cytoplasm]. Genes: Atic. EC 2.1.2.3
- Dihydroxydecaprenylbenzoate methyltransferase (DHDPBMTm): S-adenosyl-L-methionine + 3,4-dihydroxy-5-(all-trans-decaprenyl)benzoate => S-adenosyl-L-homocysteine + H(+) + 4-hydroxy-3-methoxy-5-(all-trans-decaprenyl)benzoate [mitochondrion]. Genes: Coq3. EC 2.1.1.114
- Dopamine:amet O-methyltransferase (DOPAMT): S-adenosyl-L-methionine + dopamine => S-adenosyl-L-homocysteine + H(+) + 3-methoxytyramine [cytoplasm]. Genes: Comt. EC 2.1.1.6
- Formimidoyltransferase cyclodeaminase (GluForTx): (6S)-5,6,7,8-tetrahydrofolate + N-formimidoyl-L-glutamate => 5-Formiminotetrahydrofolate + L-glutamate [cytoplasm]. Genes: Ftcd. EC 2.1.2.5, 4.3.1.4
- S-Adenosyl-L-methionine:amine N-methyltransferase (srtn) (SRTNMTX): S-adenosyl-L-methionine + serotonin => S-adenosyl-L-homocysteine + 2 H(+) + N-methylserotonin [cytoplasm]. Genes: Inmt. EC 2.1.1.49
- Glycine N-methyltransferase (GNMT): S-adenosyl-L-methionine + glycine => S-adenosyl-L-homocysteine + H(+) + sarcosine [cytoplasm]. Genes: Gnmt. EC 2.1.1.20
- S-Adenosyl-L-methionine:catechol O-methyltransferase (SALMCOM2): S-adenosyl-L-methionine + (R)-adrenaline => S-adenosyl-L-homocysteine + H(+) + (R)-metanephrine [cytoplasm]. Genes: Comtd1. EC 2.1.1.6
- S-Adenosyl-L-methionine:histamine N-tele-methyltransferase (SAMHISTA): S-adenosyl-L-methionine + histamine => S-adenosyl-L-homocysteine + H(+) + N(tau)-methylhistamine [cytoplasm]. Genes: Hnmt. EC 2.1.1.8
- Guanidinoacetate N-methyltransferase (c) (GACMTRc): S-adenosyl-L-homocysteine + H(+) + creatine <=> S-adenosyl-L-methionine + guanidinoacetate [cytoplasm]. Genes: Gamt. EC 2.1.1.2
- Aspartate carbamoyltransferase (ASPCT): L-aspartate + carbamoyl phosphate <=> N-carbamoyl-L-aspartate + H(+) + phosphate [cytoplasm]. Genes: Cad. EC 2.1.3.2
- Betaine-homocysteine S-methyltransferase (BHMT): L-homocysteine + glycine betaine => N,N-dimethylglycine + L-methionine [cytoplasm]. Genes: Bhmt or Bhmt2. EC 2.1.1.5
